Spns3
Organism: Mus musculus (translated from human by orthology)
Evidence: text mining, prediction, high-throughput screens or automatic expansion of pathway diagrams; not curated as such by hand
Identifier: Q9D232
Protein name: Protein spinster homolog 3

Text-mined or predicted regulation:
- Transcription factors without a cited paper, each regulates transcription of Spns3: Ctcf, Egr1, Esr1, Ets1, Foxa1, Foxp1, Gata2, Hnf4a, Tal1, Tfap2c [PAZAR, DoRothEA confidence D]; Stat1 [JASPAR, PAZAR, DoRothEA confidence C]